Murein Recycling in Aquitalea pelogenes CCM 7557
Subsystem of EMBL GEMs Aquitalea pelogenes CCM 7557, a genome-scale metabolic model of Aquitalea pelogenes CCM 7557. It holds 32 reactions and 26 genes.
The model file names no subsystems; reactions are grouped by the subsystem or pathway that their identifiers have in BiGG, VMH, KEGG or MetaCyc, so a group may be only a fragment of its pathway.

reaction | equation | compartment | EC | gene rule | PMID
L-alanyl-gamma-L-glutamate peptidase | L-alanine-L-glutamate + H2O => L-Alanine + L-Glutamate | cytosol | 3.4.13.18 | WP_062790564.1 | -
Murein D,D-endopeptidase (murein5px4p) (periplasm) | H2O + Two disacharide linked murein units, pentapeptide crosslinked tetrapeptide (A2pm->D-ala) (middle of chain) => Two linked disacharide pentapeptide and tetrapeptide murein units (uncrosslinked, middle of chain) | periplasm | - | WP_045848365.1 or WP_062789532.1 | -
Murein D,D-endopeptidase (murein4px4px4p) (periplasm) | H2O + Three disacharide linked murein units (tetrapeptide crosslinked tetrapeptide (A2pm->D-ala) & tetrapeptide corsslinked tetrapeptide (A2pm->D-ala)) (middle of chain) => Three disacharide linked murein units (tetrapeptide crosslinked tetrapeptide (A2pm->D-ala), one uncrosslinked tetrapaptide) (middle of chain) | periplasm | - | WP_045848365.1 or WP_062789532.1 | -
Murein lytic transglycosylase (murein4px4p4p) (periplasm) | Three disacharide linked murein units (tetrapeptide crosslinked tetrapeptide (A2pm->D-ala), one uncrosslinked tetrapaptide) (middle of chain) => N-Acetyl-D-glucosamine(anhydrous)N-Acetylmuramyl-tetrapeptide + Two disacharide linked murein units, tetrapeptide corsslinked tetrapeptide (A2pm->D-ala) (middle of chain) | periplasm | - | WP_062786166.1 or WP_062789398.1 or WP_062789543.1 or WP_062790062.1 or WP_062790548.1 or WP_082086351.1 | -
N-Acetyl-D-glucosamine(anhydrous)N-Acetylmuramyl-tetrapeptide amidase (periplasm) | N-Acetyl-D-glucosamine(anhydrous)N-Acetylmuramyl-tetrapeptide + H2O => L-alanine-D-glutamate-meso-2,6-diaminoheptanedioate-D-alanine + N-Acetyl-D-glucosamine(anhydrous)N-Acetylmuramic acid | periplasm | - | WP_045845411.1 | -
Tetrapeptide (LalaDgluMdapDala) transport via ABC system (periplasm) | ATP [cytosol] + H2O [cytosol] + L-alanine-D-glutamate-meso-2,6-diaminoheptanedioate-D-alanine [periplasm] => L-alanine-D-glutamate-meso-2,6-diaminoheptanedioate-D-alanine [cytosol] + ADP [cytosol] + H+ [cytosol] + Phosphate [cytosol] | several | - | WP_045846475.1 and WP_045846476.1 and WP_062788723.1 and WP_062788725.1 and WP_082696008.1 | -
Tetrapeptide L,D-carboxypeptidase | L-alanine-D-glutamate-meso-2,6-diaminoheptanedioate-D-alanine + H2O => L-alanine-D-glutamate-meso-2,6-diaminoheptanedioate + D-Alanine | cytosol | - | WP_062790686.1 | -
UDP-N-acetylmuramate:L-alanyl-gamma-D-glutamyl-meso-diaminopimelate ligase | L-alanine-D-glutamate-meso-2,6-diaminoheptanedioate + ATP + UDP-N-acetylmuramate => ADP + H+ + Phosphate + UDP-N-acetylmuramoyl-L-alanyl-D-gamma-glutamyl-meso-2,6-diaminopimelate | cytosol | - | WP_062787571.1 | -
UDP-N-acetylmuramate:L-alanyl-gamma-D-glutamyl-meso-diaminopimelate-D-alanine ligase | L-alanine-D-glutamate-meso-2,6-diaminoheptanedioate-D-alanine + ATP + UDP-N-acetylmuramate => ADP + H+ + Phosphate + UDP-N-acetylmuramoyl-L-alanyl-D-gamma-glutamyl-meso-2,6-diaminopimelate-D-alanine | cytosol | - | WP_062787571.1 | -
UDP-N-acetylmuramoyl-L-alanyl-D-gamma-glutamyl-meso-2,6-diaminopimelate-D-alanine L,D-carboxypeptidase | H2O + UDP-N-acetylmuramoyl-L-alanyl-D-gamma-glutamyl-meso-2,6-diaminopimelate-D-alanine => D-Alanine + UDP-N-acetylmuramoyl-L-alanyl-D-gamma-glutamyl-meso-2,6-diaminopimelate | cytosol | - | WP_062790686.1 | -
GlcNAc-anhMurNAc transport in via proton symport (periplasm) | N-Acetyl-D-glucosamine(anhydrous)N-Acetylmuramic acid [periplasm] + H+ [periplasm] => N-Acetyl-D-glucosamine(anhydrous)N-Acetylmuramic acid [cytosol] + H+ [cytosol] | several | - | WP_062787295.1 | -
N-Acetyl-D-glucosamine(anhydrous)N-Acetylmuramyl beta -1,4-N-acetylglucosaminidase | N-Acetyl-D-glucosamine(anhydrous)N-Acetylmuramic acid + H2O => N-Acetyl-D-glucosamine + 1,6-anhydrous-N-Acetylmuramate | cytosol | - | WP_062787037.1 | -
N-acetylglucosamine kinase | N-Acetyl-D-glucosamine + ATP => N-Acetyl-D-glucosamine 6-phosphate + ADP + H+ | cytosol | 2.7.1.59 | - | -
1,6-anhydrous-N-Acetylmuramate kinase | 1,6-anhydrous-N-Acetylmuramate + ATP + H2O => N-acetylmuramate 6-phosphate + ADP + H+ | cytosol | - | WP_062786932.1 | -
GlcNAc-anhMurNAc tetrapeptide transport in via proton symport (periplasm) | N-Acetyl-D-glucosamine(anhydrous)N-Acetylmuramyl-tetrapeptide [periplasm] + H+ [periplasm] => N-Acetyl-D-glucosamine(anhydrous)N-Acetylmuramyl-tetrapeptide [cytosol] + H+ [cytosol] | several | - | WP_062787295.1 | -
N-Acetyl-D-glucosamine(anhydrous)N-Acetylmuramyl-tetrapeptide amidase | N-Acetyl-D-glucosamine(anhydrous)N-Acetylmuramyl-tetrapeptide + H2O => L-alanine-D-glutamate-meso-2,6-diaminoheptanedioate-D-alanine + N-Acetyl-D-glucosamine(anhydrous)N-Acetylmuramic acid | cytosol | - | WP_062790052.1 | -
N-Acetyl-D-glucosamine(anhydrous)N-Acetylmuramyl-tetrapeptide L,D-carboxypeptidase | N-Acetyl-D-glucosamine(anhydrous)N-Acetylmuramyl-tetrapeptide + H2O => D-Alanine + N-Acetyl-D-glucosamine(anhydrous)N-Acetylmuramyl-tripeptide | cytosol | - | WP_062790686.1 | -
N-Acetyl-D-glucosamine(anhydrous)N-Acetylmuramyl-tripeptide amidase | N-Acetyl-D-glucosamine(anhydrous)N-Acetylmuramyl-tripeptide + H2O => L-alanine-D-glutamate-meso-2,6-diaminoheptanedioate + N-Acetyl-D-glucosamine(anhydrous)N-Acetylmuramic acid | cytosol | - | WP_062790052.1 | -
N-Acetyl-D-glucosamine(anhydrous)N-Acetylmuramyl-tripeptide beta -1,4-N-acetylglucosaminidase | N-Acetyl-D-glucosamine(anhydrous)N-Acetylmuramyl-tripeptide + H2O => N-Acetyl-D-glucosamine + 1,6-anhydrous-N-Acetylmuramyl-tripeptide | cytosol | - | WP_062787037.1 | -
Anhydrous-N-Acetylmuramyl-tripeptide amidase | 1,6-anhydrous-N-Acetylmuramyl-tripeptide + H2O => L-alanine-D-glutamate-meso-2,6-diaminoheptanedioate + 1,6-anhydrous-N-Acetylmuramate | cytosol | - | WP_062790052.1 | -
N-Acetyl-D-glucosamine(anhydrous)N-Acetylmuramyl-tetrapeptide beta -1,4-N-acetylglucosaminidase | N-Acetyl-D-glucosamine(anhydrous)N-Acetylmuramyl-tetrapeptide + H2O => N-Acetyl-D-glucosamine + 1,6-anhydrous-N-Acetylmuramyl-tetrapeptide | cytosol | - | WP_062787037.1 | -
Anhydrous-N-Acetylmuramyl-tetrapeptide amidase | 1,6-anhydrous-N-Acetylmuramyl-tetrapeptide + H2O => L-alanine-D-glutamate-meso-2,6-diaminoheptanedioate-D-alanine + 1,6-anhydrous-N-Acetylmuramate | cytosol | - | WP_062790052.1 | -
Anhydrous-N-Acetylmuramyl-tetrapeptide L,D-carboxypeptidase | 1,6-anhydrous-N-Acetylmuramyl-tetrapeptide + H2O => D-Alanine + 1,6-anhydrous-N-Acetylmuramyl-tripeptide | cytosol | - | WP_062790686.1 | -
Murein D,D-endopeptidase (murein4px4p) (periplasm) | H2O + Two disacharide linked murein units, tetrapeptide corsslinked tetrapeptide (A2pm->D-ala) (middle of chain) => Two linked disacharide tetrapeptide murein units (uncrosslinked, middle of chain) | periplasm | - | WP_045848365.1 or WP_062789532.1 | -
Murein lytic transglycosylase (murein4p4p) (periplasm) | Two linked disacharide tetrapeptide murein units (uncrosslinked, middle of chain) => 2 N-Acetyl-D-glucosamine(anhydrous)N-Acetylmuramyl-tetrapeptide | periplasm | - | WP_062786166.1 or WP_062789398.1 or WP_062789543.1 or WP_062790062.1 or WP_062790548.1 or WP_082086351.1 | -
Murein L,D-endopeptidase (murein3px3p) (periplasm) | H2O + Two disacharide linked murein units, tripeptide crosslinked tripeptide (A2pm->A2pm) (middle of chain) => Two linked disacharide tripeptide murein units (uncrosslinked, middle of chain) | periplasm | - | WP_062788063.1 or WP_062788311.1 or WP_062788432.1 or WP_062789058.1 or WP_062790431.1 | -
Murein lytic transglycosylase (murein3p3p) (periplasm) | Two linked disacharide tripeptide murein units (uncrosslinked, middle of chain) => 2 N-Acetyl-D-glucosamine(anhydrous)N-Acetylmuramyl-tripeptide | periplasm | - | WP_062786166.1 or WP_062789398.1 or WP_062789543.1 or WP_062790062.1 or WP_062790548.1 or WP_082086351.1 | -
N-Acetyl-D-glucosamine(anhydrous)N-Acetylmuramyl-tripeptide amidase (periplasm) | N-Acetyl-D-glucosamine(anhydrous)N-Acetylmuramyl-tripeptide + H2O => L-alanine-D-glutamate-meso-2,6-diaminoheptanedioate + N-Acetyl-D-glucosamine(anhydrous)N-Acetylmuramic acid | periplasm | - | WP_045845411.1 | -
Tripeptide (LalaDgluMdap) transport via ABC system (periplasm) | ATP [cytosol] + H2O [cytosol] + L-alanine-D-glutamate-meso-2,6-diaminoheptanedioate [periplasm] => L-alanine-D-glutamate-meso-2,6-diaminoheptanedioate [cytosol] + ADP [cytosol] + H+ [cytosol] + Phosphate [cytosol] | several | - | - | -
GlcNAc-anhMurNAc tripeptide transport in via proton symport (periplasm) | N-Acetyl-D-glucosamine(anhydrous)N-Acetylmuramyl-tripeptide [periplasm] + H+ [periplasm] => N-Acetyl-D-glucosamine(anhydrous)N-Acetylmuramyl-tripeptide [cytosol] + H+ [cytosol] | several | - | WP_062787295.1 | -
Murein L,D-endopeptidase (murein5px3p) (periplasm) | H2O + Two disacharide linked murein units, pentapeptide corsslinked tripeptide (A2pm->A2pm) (middle of chain) => Two linked disacharide pentapeptide and tripeptide murein units (uncrosslinked, middle of chain) | periplasm | - | WP_062788063.1 or WP_062788311.1 or WP_062788432.1 or WP_062789058.1 or WP_062790431.1 | -
Murein lytic transglycosylase (murein4p3p) (periplasm) | Two linked disacharide tetrapeptide and tripeptide murein units (uncrosslinked, middle of chain) => N-Acetyl-D-glucosamine(anhydrous)N-Acetylmuramyl-tripeptide + N-Acetyl-D-glucosamine(anhydrous)N-Acetylmuramyl-tetrapeptide | periplasm | - | WP_062786166.1 or WP_062789398.1 or WP_062789543.1 or WP_062790062.1 or WP_062790548.1 or WP_082086351.1 | -